Organism: Polaribacter aestuariivivens. Proteins placed by automatic annotation (unreviewed entries).

Sub-pathway: 1-deoxy-D-xylulose 5-phosphate from D-glyceraldehyde 3-phosphate and pyruvate
Step 1 of 1: 1-deoxy-D-xylulose-5-phosphate synthase (EC 2.2.1.7). Genes: dxs (FDT66_07130, A0A5S3NAA4)
  D-glyceraldehyde 3-phosphate + pyruvate + H(+) = 1-deoxy-D-xylulose 5-phosphate + CO2 [RHEA:12605]

Pathway: 1-deoxy-D-xylulose 5-phosphate biosynthesis (metabolic intermediate biosynthesis) in Polaribacter aestuariivivens.
